# Biotin metabolism - Candida albicans
KEGG pathway cal00780
Organism: Candida albicans (Eukaryotes > Fungi > Ascomycetes > Pichiomycetes)
The steps and any description are KEGG's general ones. This genome's genes are matched to them by orthology.
Class: Metabolism > Metabolism of cofactors and vitamins

Biotin (vitamin H or vitamin B7) is the essential cofactor of biotin-dependent carboxylases, such as pyruvate carboxylase and acetyl-CoA carboxylase. Mammals cannot synthesize biotin, while in bacteria, fungi, and plants it is synthesized from pimelate thioester through different pathways. In E. coli and many organisms, pimelate thioester is derived from malonyl-ACP. The pathway starts with the methylation to malonyl-ACP methyl ester, followed by the fatty acid chain elongation cycle to form pimeloyl-ACP methyl ester, which is then demethylated to form pimeloyl-ACP. Pimeloyl-ACP is converted to biotin through the final four steps in the biotin bicyclic ring assembly, which are conserved among biotin-producing organisms. In B. subtilis, biotin is derived from pimeloyl-ACP formed by oxidative cleavage of long-chain acyl-ACPs. Some bacteria synthesize biotin from pimeloyl-CoA derived from pimelate. Biotin is covalently attached to biotin-dependent carboxylase by biotin protein ligase, also known as holocarboxylase synthase in mammals, to form an active holocarboxylase. After degradation of the biotinylated carboxylase into biocytin, it is further degraded by biotinidase to release free biotin, which is recycled in holocarboxylase synthesis. Biotin is catabolized by beta-oxidation of the valeric acid side chain or oxidation of sulfur in the heterocyclic ring.

[Reactions]
  Malonyl-[acp] methyl ester => 3-Ketoglutaryl-[acp] methyl ester. Malonyl-[acp] methyl ester + Malonyl-[acyl-carrier protein] <=> 3-Ketoglutaryl-[acp] methyl ester + CO2 + Acyl-carrier protein (R10115, EC 2.3.1.179). Catalysed by 3-oxoacyl-[acyl-carrier-protein] synthase II: CEM1 (CAALFM_C305070WA).
  3-Ketoglutaryl-[acp] methyl ester => 3-Hydroxyglutaryl-[acp] methyl ester. 3-Ketoglutaryl-[acp] methyl ester + NADPH + H+ <=> 3-Hydroxyglutaryl-[acp] methyl ester + NADP+ (R10116, EC 1.1.1.100). Catalysed by 3-oxoacyl-[acyl-carrier protein] reductase: CaO19.3283 (CAALFM_CR00710CA).
  Glutaryl-[acp] methyl ester => 3-Ketopimeloyl-[acp] methyl ester. Glutaryl-[acp] methyl ester + Malonyl-[acyl-carrier protein] <=> 3-Ketopimeloyl-[acp] methyl ester + CO2 + Acyl-carrier protein (R10119, EC 2.3.1.179). Catalysed by 3-oxoacyl-[acyl-carrier-protein] synthase II: CEM1.
  3-Ketopimeloyl-[acp] methyl ester => 3-Hydroxypimeloyl-[acp] methyl ester. 3-Ketopimeloyl-[acp] methyl ester + NADPH + H+ <=> 3-Hydroxypimeloyl-[acp] methyl ester + NADP+ (R10120, EC 1.1.1.100). Catalysed by 3-oxoacyl-[acyl-carrier protein] reductase: CaO19.3283.
  8-Amino-7-oxononanoate => 7,8-Diaminononanoate. S-Adenosyl-L-methionine + 8-Amino-7-oxononanoate <=> S-Adenosyl-4-methylthio-2-oxobutanoate + 7,8-Diaminononanoate (R03231, EC 2.6.1.62). Catalysed by adenosylmethionine---8-amino-7-oxononanoate aminotransferase: CaO19.2591 (CAALFM_CR01920WA).
  Dethiobiotin => Biotin. Dethiobiotin + Sulfur donor + 2 S-Adenosyl-L-methionine + 2 e- + 2 H+ <=> Biotin + 2 L-Methionine + 2 5'-Deoxyadenosine (R01078, EC 2.8.1.6). Catalysed by biotin synthase: BIO2 (CAALFM_CR01930CA).
  Biotin => Biotinyl-5'-AMP. ATP + Biotin <=> Diphosphate + Biotinyl-5'-AMP (R01074, EC 6.3.4.10, 6.3.4.11, 6.3.4.15, 6.3.4.9). Catalysed by biotin---protein ligase: CaO19.7645 (CAALFM_CR10620CA).
  Biotinyl-5'-AMP => Holo-[carboxylase]. Biotinyl-5'-AMP + Apo-[carboxylase] <=> AMP + Holo-[carboxylase] (R05145, EC 6.3.4.10, 6.3.4.11, 6.3.4.15, 6.3.4.9). Catalysed by biotin---protein ligase: CaO19.7645.

[Compounds on the reference map, across all species]
L-Lysine; Urea; Biotin; 7,8-Diaminononanoate; Pimeloyl-CoA; 8-Amino-7-oxononanoate; Malonyl-[acyl-carrier protein]; Biotinyl-CoA; Dethiobiotin; Pimelate; Biocytin; Biotinyl-5'-AMP; Holo-[carboxylase]; Malonyl-[acp] methyl ester; Pimeloyl-[acyl-carrier protein]; Pimeloyl-[acyl-carrier protein] methyl ester; 3-Ketoglutaryl-[acp] methyl ester; 3-Hydroxyglutaryl-[acp] methyl ester; Enoylglutaryl-[acp] methyl ester; Glutaryl-[acp] methyl ester; 3-Ketopimeloyl-[acp] methyl ester; 3-Hydroxypimeloyl-[acp] methyl ester; Enoylpimeloyl-[acp] methyl ester; Bisnorbiotin; Tetranorbiotin; Biotin sulfoxide; Biotin sulfone; Long-chain acyl-[acyl-carrier protein]; 8-Amino-7-(carboxyamino)nonanoate

[Related pathways]
  Fatty acid biosynthesis; Lysine degradation

[References]
  Lin S and Cronan JE. Closing in on complete pathways of biotin biosynthesis. Mol Biosyst 7:1811-21 (2011) doi:10.1039/c1mb05022b
  Lin S and Cronan JE. The BioC O-methyltransferase catalyzes methyl esterification of malonyl-acyl carrier protein, an essential step in biotin synthesis. J Biol Chem 287:37010-20 (2012) doi:10.1074/jbc.M112.410290
  Lin S et al. Biotin synthesis begins by hijacking the fatty acid synthetic pathway. Nat Chem Biol 6:682-8 (2010) doi:10.1038/nchembio.420
  Cronan JE and Lin S. Synthesis of the alpha,omega-dicarboxylic acid precursor of biotin by the canonical fatty acid biosynthetic pathway. Curr Opin Chem Biol 15:407-13 (2011) doi:10.1016/j.cbpa.2011.03.001
  Stok JE and De Voss J. Expression, purification, and characterization of BioI: a carbon-carbon bond cleaving cytochrome P450 involved in biotin biosynthesis in Bacillus subtilis. Arch Biochem Biophys 384:351-60 (2000) doi:10.1006/abbi.2000.2067
  Cryle MJ and Schlichting I. Structural insights from a P450 Carrier Protein complex reveal how specificity is achieved in the P450(BioI) ACP complex. Proc Natl Acad Sci U S A 105:15696-701 (2008) doi:10.1073/pnas.0805983105
  Bower S et al. Cloning, sequencing, and characterization of the Bacillus subtilis biotin biosynthetic operon. J Bacteriol 178:4122-30 (1996) PMID:8763940
  Ploux O et al. Investigation of the first step of biotin biosynthesis in Bacillus sphaericus. Purification and characterization of the pimeloyl-CoA synthase, and uptake of pimelate. Biochem J 287 ( Pt 3):685-90 (1992) PMID:1445232
  Rodionov DA et al. Conservation of the biotin regulon and the BirA regulatory signal in Eubacteria and Archaea. Genome Res 12:1507-16 (2002) doi:10.1101/gr.314502
  Sullivan JT et al. The bio operon on the acquired symbiosis island of Mesorhizobium sp. strain R7A includes a novel gene involved in pimeloyl-CoA synthesis. Microbiology 147:1315-22 (2001) doi:10.1099/00221287-147-5-1315
  Entcheva P et al. Functional analysis of Sinorhizobium meliloti genes involved in biotin synthesis and transport. Appl Environ Microbiol 68:2843-8 (2002) doi:10.1128/AEM.68.6.2843-2848.2002
  Zempleni J et al. Biotin. Biofactors 35:36-46 (2009) doi:10.1002/biof.8
  Zempleni J et al. Identification of biotin sulfone, bisnorbiotin methyl ketone, and tetranorbiotin-l-sulfoxide in human urine. Am J Clin Nutr 65:508-11 (1997) PMID:9022537
  Iwahara S et al. Bacterial degradation of biotin. 3. Metabolism of 14C-carbonyl-labeled biotin. J Biol Chem 244:1393-8 (1969) PMID:5775781
  Pierson DE and Campbell A. Cloning and nucleotide sequence of bisC, the structural gene for biotin sulfoxide reductase in Escherichia coli. J Bacteriol 172:2194-8 (1990) PMID:2180922
  Ezraty B et al. Methionine sulfoxide reduction and assimilation in Escherichia coli: new role for the biotin sulfoxide reductase BisC. J Bacteriol 187:231-7 (2005) doi:10.1128/JB.187.1.231-237.2005
  del Campillo-Campbell A et al. Enzymic reduction of d-biotin d-sulfoxide to d-biotin. Methods Enzymol 62:379-85 (1979) PMID:374979
  Pollock VV and Barber MJ. Biotin sulfoxide reductase. Heterologous expression and characterization of a functional molybdopterin guanine dinucleotide-containing enzyme. J Biol Chem 272:3355-62 (1997) PMID:9013576
  Nelson KJ and Rajagopalan KV. Studies on the interaction of NADPH with Rhodobacter sphaeroides biotin sulfoxide reductase. Biochemistry 43:11226-37 (2004) doi:10.1021/bi0490845
  Pinon V et al. Biotin synthesis in plants. The first committed step of the pathway is catalyzed by a cytosolic 7-keto-8-aminopelargonic acid synthase. Plant Physiol 139:1666-76 (2005) doi:10.1104/pp.105.070144
